CTP biosynthesis via de novo pathway in Rhinopomastus cyanomelas

Class: Pyrimidine metabolism. Proteins placed by automatic annotation (unreviewed entries).

Sub-pathway: CTP from UDP
Step 2 of 2: CTP synthase (glutamine hydrolyzing) (EC 6.3.4.2). Genes: Ctps1 (RHICYA_R00148, A0A7L1ND95)
  UTP + L-glutamine + ATP + H2O = CTP + L-glutamate + ADP + phosphate + 2 H(+) [RHEA:26426]
